Pentose phosphate pathway in Komagataeibacter melaceti

Class: Carbohydrate degradation. Proteins placed by automatic annotation (unreviewed entries).

Sub-pathway: D-ribose 5-phosphate from D-ribulose 5-phosphate (non-oxidative stage)
Step 1 of 1: ribose-5-phosphate isomerase (EC 5.3.1.6). Genes: rpiA (DY926_08690, A0A371Z056), rpiA (DY926_01325, A0A371Z4G4)
  aldehydo-D-ribose 5-phosphate = D-ribulose 5-phosphate [RHEA:14657]

Sub-pathway: D-glyceraldehyde 3-phosphate and beta-D-fructose 6-phosphate from D-ribose 5-phosphate and D-xylulose 5-phosphate (non-oxidative stage)
Step 2 of 3: transaldolase (EC 2.2.1.2). Genes: tal (DY926_16180, A0A371YW92), tal (DY926_11450, A0A371YYX1)
  D-sedoheptulose 7-phosphate + D-glyceraldehyde 3-phosphate = D-erythrose 4-phosphate + beta-D-fructose 6-phosphate [RHEA:17053]

Sub-pathway: D-ribulose 5-phosphate from D-glucose 6-phosphate (oxidative stage)
Step 1 of 3: glucose-6-phosphate dehydrogenase (NADP(+)) (EC 1.1.1.49); glucose-6-phosphate dehydrogenase [NAD(P)(+)] (EC 1.1.1.363). Genes: zwf (DY926_16170, A0A371YW78), zwf (DY926_11460, A0A371YYW5), zwf (DY926_08430, A0A371Z0Q1), zwf (DY926_06875, A0A371Z1A6)
  D-glucose 6-phosphate + NADP(+) = 6-phospho-D-glucono-1,5-lactone + NADPH + H(+) [RHEA:15841]
Step 2 of 3: 6-phosphogluconolactonase (EC 3.1.1.31). Genes: pgl (DY926_08685, A0A371Z018), pgl (DY926_01330, A0A371Z4H9)
  6-phospho-D-glucono-1,5-lactone + H2O = 6-phospho-D-gluconate + H(+) [RHEA:12556]

Not placed at a step:
Other members. Genes: gnd (DY926_16175, A0A371YW69), gnd (DY926_11455, A0A371YYV1)
